arginine dependent acid resistance

Organism: Synechococcus sp. PCC 11901
Source: CyanoCyc_PCC11901 (gene list; steps from MetaCyc) (computationally predicted pathway/genome database)

Identifier: PWY0-1299
Pathway class: Acid Resistance
Expected taxonomic range: Bacteria
References: PMID 15494746, 12964244, 8383109

Summary (from the reference record of this pathway):
Enteric bacteria must be able to survive extremely acidic conditions in order pass through the stomachs of their hosts. Escherichia coli contains acid resistance systems in order to maintain an internal pH of about 4.0 to 5.0 in a highly acidic environment with a pH of 2.0 to 2.5. Acid resistance system 3 (AR3) is the arginine-dependent acid resistance system which couples the transport activity of an arginine:agmatine antiporter, AdiC, with arginine decarboxylase, AdiA. AdiC functions by exchanging external arginine for internal agmatine. Arginine is imported into the cell through AdiC. Within the cell arginine is decarboxylated by AdiA to agmatine, releasing CO2 and replacing it with a proton. Agmatine is then exported through AdiC. This effectively consumes protons within the cytoplasm, raising the pH. An additional effect of the acid resistance systems that may be more important for survival is a reversal of the membrane potential such that a build-up of positive charges within the cell due to influx of protons and increased agmatine concentrations will counteract proton influx beyond a certain limit. ClC chloride channels provide a control mechanism to help maintain appropriate membrane potential by mediating chloride import coupled to proton export. AR2 is more efficient than AR3 or AR4 as a mediator of acid resistance at low pH. [PMID 15494746, 12964244]

Reaction steps:
1. L-arginine + H+ => agmatine + CO2 (EC 4.1.1.19; ARGDECARBOX-RXN; location: periplasm (sensu Gram-negative Bacteria), cytosol)

Genes (1): FEK30_RS13480
